Thiamine diphosphate biosynthesis in Aequorivita ciconiae

Class: Cofactor biosynthesis. Proteins placed by automatic annotation (unreviewed entries).

Sub-pathway: thiamine phosphate from 4-amino-2-methyl-5-diphosphomethylpyrimidine and 4-methyl-5-(2-phosphoethyl)-thiazole
Step 1 of 1: thiamine phosphate synthase (EC 2.5.1.3). Genes: thiE (EI546_01815, A0A410FZX4)
  2-(2-carboxy-4-methylthiazol-5-yl)ethyl phosphate + 4-amino-2-methyl-5-(diphosphooxymethyl)pyrimidine + 2 H(+) = thiamine phosphate + CO2 + diphosphate [RHEA:47848]
  2-[(2R,5Z)-2-carboxy-4-methylthiazol-5(2H)-ylidene]ethyl phosphate + 4-amino-2-methyl-5-(diphosphooxymethyl)pyrimidine + 2 H(+) = thiamine phosphate + CO2 + diphosphate [RHEA:47844]
  4-methyl-5-(2-phosphooxyethyl)-thiazole + 4-amino-2-methyl-5-(diphosphooxymethyl)pyrimidine + H(+) = thiamine phosphate + diphosphate [RHEA:22328]

Sub-pathway: thiamine diphosphate from thiamine phosphate
Step 1 of 1: thiamine-phosphate kinase (EC 2.7.4.16). Genes: thiL (EI546_10625, A0A410G4D8)
  thiamine phosphate + ATP = thiamine diphosphate + ADP [RHEA:15913]
